Organism: Triticum aestivum
Source: MapMan bin assignment (PLAZA 5.0)

Genes assigned to this bin (5):
LOC123166385, LOC123151160, LOC123138015, LOC123145304, LOC123159620

MapMan bin: Protein biosynthesis > ribosome biogenesis > large ribosomal subunit (LSU) > LSU proteome > component RPL31
Identifier: 17.1.2.1.32
Parent bin: Protein biosynthesis > ribosome biogenesis > large ribosomal subunit (LSU) > LSU proteome
